Organism: Prasinoderma coloniale
Source: MapMan bin assignment (PLAZA 5.0)

Genes assigned to this bin (1):
- PRCOL_00000652

MapMan bin: RNA biosynthesis > RNA polymerase II-dependent transcription > RNA polymerase-II assembly and nuclear import > assembly factor (RPAP3)
Identifier: 15.3.1.1
Parent bin: RNA biosynthesis > RNA polymerase II-dependent transcription > RNA polymerase-II assembly and nuclear import
